FMN biosynthesis in Desulfosporosinus meridiei DSM 13257

Class: Cofactor biosynthesis. Proteins placed by automatic annotation (unreviewed entries).

Sub-pathway: FMN from riboflavin (ATP route)
Step 1 of 1: riboflavin kinase (EC 2.7.1.26); FAD synthase (EC 2.7.7.2). Genes: Desmer_3664 (J7IUU0)
  riboflavin + ATP = FMN + ADP + H(+) [RHEA:14357]
  FMN + ATP + H(+) = FAD + diphosphate [RHEA:17237]
